One subsystem of AGORA2 Eggerthella lenta A2, a genome-scale metabolic model of Eggerthella lenta A2, version 2.01: 5 reactions and 6 genes.

reaction | equation | compartment | EC | gene rule | PMID
Dimethylallyltranstransferase | Dimethylallyl diphosphate + Isopentenyl diphosphate => Geranyl diphosphate + Diphosphate | cytosol | 2.5.1.1 | - | -
Geranyltranstransferase | Geranyl diphosphate + Isopentenyl diphosphate => Farnesyl diphosphate + Diphosphate | cytosol | 2.5.1.10 | - | -
farnesyl-diphosphate:farnesyl-diphosphate farnesyltransferase (4,4-diapophytoene forming) | 2 Farnesyl diphosphate => Dehydrosqualene + 2 Diphosphate | cytosol | - | Eggerthella_lenta_A2.CDS.2435_CDS or Eggerthella_lenta_A2.CDS.2435 | -
Farnesyltranstransferase | Farnesyl diphosphate + Isopentenyl diphosphate => 2-trans,6-trans,10-trans-geranylgeranyl diphosphate(3-) + Diphosphate | cytosol | 2.5.1.29 | Eggerthella_lenta_A2.CDS.820 or Eggerthella_lenta_A2.CDS.820_CDS | -
Farnesyltranstransferase (Trans, Trans, Cis-Geranylgeranyl Diphosphate-Generating) | Farnesyl diphosphate + Isopentenyl diphosphate => Diphosphate + trans,trans,cis-Geranylgeranyl diphosphate | cytosol | 2.5.1.- | Eggerthella_lenta_A2.CDS.2647 or Eggerthella_lenta_A2.CDS.2647_CDS | -

Subsystem: Cholesterol metabolism